# Thalassospira tepidiphila IFOP_LL337

Carbohydrate-active enzymes of this genome, by CAZy family (locus or protein name [GenBank protein]).
Taxonomy ID: 393657
Lineage: cellular organisms; Bacteria; Pseudomonadati; Pseudomonadota; Alphaproteobacteria; Rhodospirillales; Thalassospiraceae; Thalassospira
Glycoside Hydrolases (GH) in 14 proteins; GlycosylTransferases (GT) in 45 proteins; Carbohydrate Esterases (CE) in 3 proteins; Carbohydrate-Binding Modules (CBM) in 2 proteins

GH1 (1): MACH01_38190 [BDW91052.1]
GH3 (1): MACH01_18180 [BDW89051.1]
GH13 (2): MACH01_14220 [BDW88655.1]; MACH01_24880 [BDW89721.1]
GH23 (2): MACH01_16130 [BDW88846.1]; MACH01_32220 [BDW90455.1]
GH63 (1): MACH01_05160 [BDW87749.1]
GH73 (1): MACH01_11070 [BDW88340.1]
GH102 (1): MACH01_37360 [BDW90969.1]
GH103 (1): MACH01_17600 (MltB) [BDW88993.1]
GH114 (1): MACH01_38880 [BDW91121.1]
GH186 (1): MACH01_06320 (MdoD) [BDW87865.1]
GH191 (1): MACH01_12460 [BDW88479.1]
GHnc (1): MACH01_36840 [BDW90917.1]
GT1 (3): MACH01_19370 [BDW89170.1]; MACH01_19410 [BDW89174.1]; MACH01_09390 [BDW88172.1]
GT2 (12): MACH01_31260 [BDW90359.1]; MACH01_17440 [BDW88977.1]; MACH01_28070 [BDW90040.1]; MACH01_19800 [BDW89213.1]; MACH01_35930 [BDW90826.1]; MACH01_23280 [BDW89561.1]; MACH01_09060 (fragment) [BDW88139.1]; MACH01_07050 [BDW87938.1]; MACH01_36780 [BDW90911.1]; MACH01_00230 [BDW87256.1]; MACH01_36460 [BDW90879.1]; MACH01_31010 (fragment) [BDW90334.1]
GT4 (12): MACH01_09050 [BDW88138.1]; MACH01_31250 (fragment) [BDW90358.1]; MACH01_28060 [BDW90039.1]; MACH01_19390 [BDW89172.1]; MACH01_00280 (WgeG) [BDW87261.1]; MACH01_19400 (RedB) [BDW89173.1]; MACH01_06480 [BDW87881.1]; MACH01_35490 (fragment) [BDW90782.1]; MACH01_09110 [BDW88144.1]; MACH01_00250 (WgeD) [BDW87258.1]; MACH01_09100 [BDW88143.1]; MACH01_00180 (WgcA) [BDW87251.1]
GT9 (2): MACH01_28080 [BDW90041.1]; MACH01_35480 [BDW90781.1]
GT19 (1): MACH01_15830 (LpxB) [BDW88816.1]
GT26 (1): MACH01_09120 [BDW88145.1]
GT28 (1): MACH01_28830 (MurG) [BDW90116.1]
GT30 (1): MACH01_06440 [BDW87877.1]
GT41 (3): MACH01_19820 [BDW89215.1]; MACH01_13590 [BDW88592.1]; MACH01_22000 [BDW89433.1]
GT51 (3): MACH01_00360 (PbpC) [BDW87269.1]; MACH01_00350 [BDW87268.1]; MACH01_12800 [BDW88513.1]
GT81 (1): MACH01_14250 [BDW88658.1]
GT119 (2): MACH01_25410 [BDW89774.1]; MACH01_28820 [BDW90115.1]
GTnc (1): MACH01_00270 (WgeF) [BDW87260.1]
GTnc+GT4 (1): MACH01_10840 [BDW88317.1]
CE4 (1): MACH01_34250 [BDW90658.1]
CE9 (1): MACH01_17920 [BDW89025.1]
CE11 (1): MACH01_28900 (LpxC) [BDW90123.1]
CBM50 (2): MACH01_18070 [BDW89040.1]; MACH01_08790 [BDW88112.1]